Organism: Mesomycoplasma hyopneumoniae 168-L, genome GCF_000400855.1 (Mycoplasmota); 3 of 18 orthologous groups of one pathway present.

- VirB4, Type IV secretion system ATPase VirB4 (COG3451): MHP168L_RS01250 (WP_014579688.1, 884 aa), MHP168L_RS01415 (WP_014579717.1, 880 aa), MHP168L_RS04060 (WP_011206365.1, 424 aa), MHP168L_RS04065 (WP_052293599.1, 254 aa)
- VirD4, Type IV secretion/DNA transfer system ATPase VirD4/TraG/TraD (COG3505): MHP168L_RS01195 (WP_014579679.1, 785 aa), MHP168L_RS03560 (WP_014580037.1, 556 aa)
- TraF, Type IV secretion/DNA transfer system protease TraF (COG4959): MHP168L_RS00115 (WP_014579531.1, 160 aa)
Not found in this genome: VirB1 (COG6031), VirB2 (COG3838), VirB3 (COG3702), VirB5 (COG6032), VirB6 (COG3704), VirB7 (COG6033), VirB8 (COG3736), VirB9 (COG3504), VirB10 (COG2948), VirB11 (COG0630), VirD2 (COG3843), VirJ (COG3946), TrbD (COG5268), TrbF (COG3701), TrbL (COG3846)

Pathway or system: Type IV secretion system.
